EMBL GEMs Gallibacterium anatis UMN179: Murein Biosynthesis
Organism: Gallibacterium anatis UMN179
12 reactions and 8 genes.
The model file names no subsystems; reactions are grouped by the subsystem or pathway that their identifiers have in BiGG, VMH, KEGG or MetaCyc, so a group may be only a fragment of its pathway.

1. Murein D,D-carboxypeptidase (murein5p3p) (periplasm), EC 3.4.16.4
   H2O + Two linked disacharide pentapeptide and tripeptide murein units (uncrosslinked, middle of chain) -> D-Alanine + Two linked disacharide tetrapeptide and tripeptide murein units (uncrosslinked, middle of chain)  (periplasm)
   Genes: WP_013746144.1 or WP_013746920.1

2. Murein L,D-carboxypeptidase (murein4p3p) (periplasm), EC 3.4.17.13
   H2O + Two linked disacharide tetrapeptide and tripeptide murein units (uncrosslinked, middle of chain) -> D-Alanine + Two linked disacharide tripeptide murein units (uncrosslinked, middle of chain)  (periplasm)

3. Murein polymerizing transglycosylase
   2 Undecaprenyl-diphospho-N-acetylmuramoyl-(N-acetylglucosamine)-L-ala-D-glu-meso-2,6-diaminopimeloyl-D-ala-D-ala [cytosol] -> 2 H+ [cytosol] + 2 Undecaprenyl diphosphate [cytosol] + Two linked disacharide pentapeptide murein units (uncrosslinked, middle of chain) [periplasm]
   Genes: WP_013745393.1 or WP_013746282.1 or WP_013747196.1 or (WP_013746282.1 and WP_043885344.1) or (WP_013747196.1 and WP_043885344.1)

4. Murein crosslinking transpeptidase 1A:(A2pm->D-ala) (periplasm)
   Two linked disacharide pentapeptide murein units (uncrosslinked, middle of chain) -> D-Alanine + Two disacharide linked murein units, pentapeptide crosslinked tetrapeptide (A2pm->D-ala) (middle of chain)  (periplasm)
   Genes: WP_013745300.1 or WP_013746147.1 or WP_013746282.1 or WP_013747196.1

5. Murein D,D-carboxypeptidase (murein5px4p) (periplasm), EC 3.4.16.4
   H2O + Two disacharide linked murein units, pentapeptide crosslinked tetrapeptide (A2pm->D-ala) (middle of chain) -> D-Alanine + Two disacharide linked murein units, tetrapeptide corsslinked tetrapeptide (A2pm->D-ala) (middle of chain)  (periplasm)
   Genes: WP_013746144.1 or WP_013746920.1

6. Murein L,D-carboxypeptidase (murein5px4p) (periplasm), EC 3.4.17.13
   H2O + Two disacharide linked murein units, pentapeptide crosslinked tetrapeptide (A2pm->D-ala) (middle of chain) -> D-Alanyl-D-alanine + Two disacharide linked murein units, tripeptide crosslinked tetrapeptide (A2pm->D-ala) (middle of chain)  (periplasm)

7. Murein crosslinking transpeptidase 1B:(A2pm->A2pm) (periplasm)
   Two linked disacharide pentapeptide murein units (uncrosslinked, middle of chain) -> D-Alanyl-D-alanine + Two disacharide linked murein units, pentapeptide corsslinked tripeptide (A2pm->A2pm) (middle of chain)  (periplasm)
   Genes: WP_013746282.1 or WP_013747196.1

8. Murein D,D-carboxypeptidase (murein5p5p) (periplasm), EC 3.4.16.4
   H2O + Two linked disacharide pentapeptide murein units (uncrosslinked, middle of chain) -> D-Alanine + Two linked disacharide pentapeptide and tetrapeptide murein units (uncrosslinked, middle of chain)  (periplasm)
   Genes: WP_013746144.1 or WP_013746920.1

9. Murein D,D-carboxypeptidase (murein5p4p) (periplasm), EC 3.4.16.4
   H2O + Two linked disacharide pentapeptide and tetrapeptide murein units (uncrosslinked, middle of chain) -> D-Alanine + Two linked disacharide tetrapeptide murein units (uncrosslinked, middle of chain)  (periplasm)
   Genes: WP_013746144.1 or WP_013746920.1

10. Murein polymerizing transglycosylase 2 (three linked units)
   Undecaprenyl-diphospho-N-acetylmuramoyl-(N-acetylglucosamine)-L-ala-D-glu-meso-2,6-diaminopimeloyl-D-ala-D-ala [cytosol] + Two linked disacharide pentapeptide murein units (uncrosslinked, middle of chain) [periplasm] -> H+ [cytosol] + Undecaprenyl diphosphate [cytosol] + Three linked disacharide pentapeptide murein units (uncrosslinked, middle of chain) [periplasm]
   Genes: WP_013745393.1 or WP_013746282.1 or WP_013747196.1 or (WP_013746282.1 and WP_043885344.1) or (WP_013747196.1 and WP_043885344.1)

11. Murein crosslinking transpeptidase 1A:(A2pm->D-ala) (periplasm)
   Three linked disacharide pentapeptide murein units (uncrosslinked, middle of chain) -> 2 D-Alanine + Three disacharide linked murein units (pentapeptide crosslinked tetrapeptide (A2pm->D-ala) tetrapeptide corsslinked tetrapeptide (A2pm->D-ala)) (middle of chain)  (periplasm)
   Genes: WP_013745300.1 or WP_013746147.1 or WP_013746282.1 or WP_013747196.1

12. Murein D,D-carboxypeptidase (murein5px4px4p) (periplasm), EC 3.4.16.4
   H2O + Three disacharide linked murein units (pentapeptide crosslinked tetrapeptide (A2pm->D-ala) tetrapeptide corsslinked tetrapeptide (A2pm->D-ala)) (middle of chain) -> D-Alanine + Three disacharide linked murein units (tetrapeptide crosslinked tetrapeptide (A2pm->D-ala) & tetrapeptide corsslinked tetrapeptide (A2pm->D-ala)) (middle of chain)  (periplasm)
   Genes: WP_013746144.1 or WP_013746920.1

Genes: WP_013745300.1, WP_013746147.1, WP_013746282.1, WP_013747196.1, WP_013746144.1, WP_013746920.1, WP_013745393.1, WP_043885344.1